Organism: Roseibium aggregatum. Proteins placed by automatic annotation (unreviewed entries).

Member: L-erythrulose-1-phosphate isomerase (EC 5.3.1.33). Genes: tpiA_1 (LAL4801_00815, A0A0M6XY93), tpiA_2 (LAL4801_05305, A0A0M6Y9S4)
  L-erythrulose 1-phosphate = D-erythrulose 4-phosphate [RHEA:49588]

Pathway: erythritol degradation (carbohydrate metabolism) in Roseibium aggregatum.
